Pyrimidine degradation in Serratia marcescens sub marcescens Db11

Genome GCF_000513215.1 (Gammaproteobacteria); 7 of 7 orthologous groups present.

- SsuD, Pyrimidine monooxygenase RutA (COG2141; EC 1.14.99.46): SMDB11_RS02135 (WP_025301828.1, 441 aa), SMDB11_RS05075 (WP_025302298.1, 382 aa), SMDB11_RS08150 (WP_025302792.1, 445 aa), SMDB11_RS08950 (WP_025302945.1, 328 aa), SMDB11_RS11805 (WP_025303399.1, 340 aa), SMDB11_RS11935 (WP_025303423.1, 468 aa), SMDB11_RS11945 (WP_025303425.1, 390 aa), SMDB11_RS12020 (WP_025303442.1, 347 aa), SMDB11_RS16135 (WP_025304096.1, 305 aa), SMDB11_RS22720 (WP_025305059.1, 337 aa), SMDB11_RS23170 (WP_025305137.1, 364 aa)
  (1) uracil + FMNH2 + NADH + O2 = (Z)-3-ureidoacrylate + FMN + NAD(+) + H2O + H(+). (2) thymine + FMNH2 + NADH + O2 = (Z)-2-methylureidoacrylate + FMN + NAD(+) + H2O + H(+)
- PncA, Ureidoacrylate amidohydrolase (COG1335; EC 3.5.1.110): SMDB11_RS01310 (WP_025301704.1, 208 aa), SMDB11_RS02730 (WP_025301901.1, 190 aa), SMDB11_RS03360 (WP_025302010.1, 175 aa), SMDB11_RS03530 (WP_004939390.1, 214 aa), SMDB11_RS04005 (WP_025302123.1, 243 aa), SMDB11_RS06615 (WP_016928046.1, 225 aa), SMDB11_RS07845 (WP_025302739.1, 209 aa), SMDB11_RS09865 (WP_025303091.1, 210 aa), SMDB11_RS10155 (WP_038630273.1, 192 aa), SMDB11_RS16170 (WP_025304103.1, 209 aa), SMDB11_RS20895 (WP_025304800.1, 183 aa)
  (1) (Z)-3-ureidoacrylate + H2O + H(+) = (Z)-3-aminoacrylate + NH4(+) + CO2. (2) (Z)-2-methylureidoacrylate + H2O + H(+) = (Z)-2-methylaminoacrylate + NH4(+) + CO2
- RidA, Enamine deaminase RidA (COG0251; EC 3.5.99.10): SMDB11_RS06015 (WP_025302446.1, 131 aa), SMDB11_RS07460 (WP_025302675.1, 126 aa), SMDB11_RS10055 (WP_025303117.1, 114 aa), SMDB11_RS11660 (WP_025303374.1, 123 aa), SMDB11_RS22995 (WP_004933379.1, 128 aa)
  (1) 2-iminobutanoate + H2O = 2-oxobutanoate + NH4(+). (2) 2-iminopropanoate + H2O = pyruvate + NH4(+)
- NfnB, Malonic semialdehyde reductase (COG0778; EC 1.1.1.298): SMDB11_RS08680 (WP_025302894.1, 201 aa), SMDB11_RS09850 (WP_004932204.1, 183 aa), SMDB11_RS11895 (WP_038629586.1, 195 aa)
  3-hydroxypropanoate + NADP(+) = 3-oxopropanoate + NADPH + H(+)
- YdfG, 3-hydroxy acid dehydrogenase (COG4221; 1.1.1.298;EC 1.1.1.381): SMDB11_RS07740 (WP_025302722.1, 249 aa), SMDB11_RS24000 (WP_071826108.1, 250 aa)
  3-hydroxypropanoate + NADP(+) = 3-oxopropanoate + NADPH + H(+); L-allo-threonine + NADP(+) = aminoacetone + CO2 + NADPH
- RutF, NADH-flavin reductase (COG1853; EC 1.5.1.42): SMDB11_RS01180 (WP_025301683.1, 193 aa), SMDB11_RS03740 (WP_025302078.1, 209 aa), SMDB11_RS23500 (WP_025305188.1, 171 aa)
  FMNH2 + NAD(+) = FMN + NADH + 2 H(+)
- UraA, Xanthine/uracil permease (COG2233): SMDB11_RS14460 (WP_016926727.1, 429 aa), SMDB11_RS20280 (WP_025304709.1, 466 aa)
